One subsystem of Gemmobacter-aquarius (paromita98/RECONSTRUCTION-OF-GENOME-SCALE-METABOLIC-MODEL), a genome-scale metabolic model of Paragemmobacter aquarius: 71 reactions and 15 genes.

- 2-Oxoglutarate + L-Leucine ⇌ L-Glutamate + 4MOP in the cytosol. L-Leucine:2-oxoglutarate aminotransferase (EC 2.6.1.42), encoded by NZ_CP028918_1_3520090_3519260.
- 2-Oxoglutarate + L-Valine ⇌ L-Glutamate + 3-Methyl-2-oxobutanoate in the cytosol. L-Valine:2-oxoglutarate aminotransferase (EC 2.6.1.42), encoded by NZ_CP028918_1_3520090_3519260.
- 2-Oxoglutarate + L-Isoleucine ⇌ L-Glutamate + 3MOP in the cytosol. L-Isoleucine:2-oxoglutarate aminotransferase (EC 2.6.1.42), encoded by NZ_CP028918_1_3520090_3519260.
- NAD + CoA + 3MOP → CO2 + NADH + 2-Methylbutyryl-CoA in the cytosol. (S)-3-methyl-2-oxopentanoate:NAD+ 2-oxidoreductase (CoA-methylbutanoylating) (EC 1.2.1.25), encoded by NZ_CP028918_1_1259404_1258487 or NZ_CP028918_1_2249053_2250015.
- NAD + CoA + 3-Methyl-2-oxobutanoate → CO2 + NADH + Isobutyryl-CoA in the cytosol. 3-methyl-2-oxobutanoate:NAD+ oxidoreductase (CoA-mehtylpropanoylating) (EC 1.2.1.25), encoded by NZ_CP028918_1_1259404_1258487 or NZ_CP028918_1_2249053_2250015.
- NAD + CoA + 4MOP → CO2 + NADH + Isovaleryl-CoA in the cytosol. 4-methyl-2-oxopentanoate:NAD+ oxidoreductase (CoA-mehtylpropanoylating) (EC 1.2.1.25), encoded by NZ_CP028918_1_1259404_1258487 or NZ_CP028918_1_2249053_2250015.
- H+ + NADH + (2E)-Dodecenoyl-[acp] → NAD + Dodecanoyl-ACP in the cytosol. Dodecanoyl-[acyl-carrier protein]:malonyl-CoA C-acyltransferase(decarboxylating, oxoacyl- and enoyl-reducing) (EC 1.3.1.9), encoded by NZ_CP028918_1_1545898_1545125 or NZ_CP028918_1_2648561_2649319 or NZ_CP028918_1_2679812_2681389 or NZ_CP028918_1_485631_487130.
- H+ + Dodecanoyl-ACP + Malonyl-acyl-carrierprotein- → CO2 + 3-oxotetradecanoyl-acp + ACP in the cytosol. dodecanoyl-[acyl-carrier-protein]:malonyl-[acyl-carrier-protein] C-acyltransferase (decarboxylating) (EC 2.3.1.179, 2.3.1.41), encoded by NZ_CP028918_1_1658668_1657700 or NZ_CP028918_1_1807571_1806372 or NZ_CP028918_1_2268821_2267562 or NZ_CP028918_1_2647274_2648494 or NZ_CP028918_1_2679812_2681389 or NZ_CP028918_1_485631_487130.
- NADP + HMA ⇌ H+ + NADPH + 3-oxotetradecanoyl-acp in the cytosol. (3R)-3-Hydroxytetradecanoyl-[acyl-carrier-protein]:NADP+ oxidoreductase (EC 1.1.1.100), encoded by NZ_CP028918_1_2271131_2270397 or NZ_CP028918_1_2679812_2681389 or NZ_CP028918_1_485631_487130.
- H2O + Dodecanoyl-ACP → H+ + ACP + ddca in the cytosol. Dodecanoyl-[acyl-carrier-protein] hydrolase (EC 3.1.2.21), encoded by NZ_CP028918_1_1860083_1857885 or NZ_CP028918_1_3041601_3039541.
- (R)-3-Hydroxybutanoyl-[acyl-carrier protein] → H2O + But-2-enoyl-[acyl-carrier protein] in the cytosol. (3R)-3-Hydroxybutanoyl-[acyl-carrier-protein] hydro-lyase (EC 4.2.1.59, 4.2.1.58, 4.2.1.60, 4.2.1.61), encoded by NZ_CP028918_1_2645518_2646021.
- H+ + NADH + But-2-enoyl-[acyl-carrier protein] → NAD + Butyryl-ACP in the cytosol. Butyryl-[acyl-carrier protein]:malonyl-CoA C-acyltransferase(decarboxylating, oxoacyl- and enoyl-reducing) (EC 1.3.1.9), encoded by NZ_CP028918_1_1545898_1545125 or NZ_CP028918_1_2648561_2649319 or NZ_CP028918_1_2679812_2681389 or NZ_CP028918_1_485631_487130.
- H+ + Butyryl-ACP + Malonyl-acyl-carrierprotein- → CO2 + 3-Oxohexanoyl-[acp] + ACP in the cytosol. butyryl-[acyl-carrier protein]:malonyl-[acyl-carrier-protein] C-acyltransferase (decarboxylating) (EC 2.3.1.179, 2.3.1.41), encoded by NZ_CP028918_1_1658668_1657700 or NZ_CP028918_1_1807571_1806372 or NZ_CP028918_1_2268821_2267562 or NZ_CP028918_1_2647274_2648494 or NZ_CP028918_1_2679812_2681389 or NZ_CP028918_1_485631_487130.
- NADP + D-3-Hydroxyhexanoyl-[acp] ⇌ H+ + NADPH + 3-Oxohexanoyl-[acp] in the cytosol. (3R)-3-Hydroxyhexanoyl-[acyl-carrier-protein]:NADP+ oxidoreductase (EC 1.1.1.100), encoded by NZ_CP028918_1_2271131_2270397 or NZ_CP028918_1_2679812_2681389 or NZ_CP028918_1_485631_487130.
- H+ + NADPH + But-2-enoyl-[acyl-carrier protein] → NADP + Butyryl-ACP in the cytosol. Butyryl-[acyl-carrier protein]:malonyl-CoA C-acyltransferase(decarboxylating, oxoacyl- and enoyl-reducing and thioester-hydrolysing) (EC 1.3.1.39, 1.3.1.10), encoded by NZ_CP028918_1_1545898_1545125.
- (R)-3-Hydroxyacyl-[acyl-carrier protein] ⇌ H2O + But-2-enoyl-[acyl-carrier protein] in the cytosol. 3-hydroxyacyl-[acyl-carrier-protein] dehydratase (n-C4:0) (EC 4.2.1.59, 4.2.1.58, 4.2.1.60, 4.2.1.61), encoded by NZ_CP028918_1_2645518_2646021.
- D-3-Hydroxyhexanoyl-[acp] ⇌ H2O + (2E)-Hexenoyl-[acp] in the cytosol. (3R)-3-Hydroxybutanoyl-[acyl-carrier-protein] hydro-lyase (EC 4.2.1.59, 4.2.1.58, 4.2.1.60, 4.2.1.61), encoded by NZ_CP028918_1_2645518_2646021 or NZ_CP028918_1_2679812_2681389 or NZ_CP028918_1_485631_487130.
- H+ + NADH + (2E)-Hexenoyl-[acp] → NAD + Hexanoyl-ACP in the cytosol. Hexanoyl-[acyl-carrier protein]:malonyl-CoA C-acyltransferase(decarboxylating, oxoacyl- and enoyl-reducing) (EC 1.3.1.9), encoded by NZ_CP028918_1_1545898_1545125 or NZ_CP028918_1_2648561_2649319 or NZ_CP028918_1_2679812_2681389 or NZ_CP028918_1_485631_487130.
- H+ + Hexanoyl-ACP + Malonyl-acyl-carrierprotein- → CO2 + 3-oxooctanoyl-acp + ACP in the cytosol. hexanoyl-[acyl-carrier protein]:malonyl-[acyl-carrier-protein] C-acyltransferase (decarboxylating) (EC 2.3.1.179, 2.3.1.41), encoded by NZ_CP028918_1_1658668_1657700 or NZ_CP028918_1_1807571_1806372 or NZ_CP028918_1_2268821_2267562 or NZ_CP028918_1_2647274_2648494 or NZ_CP028918_1_2679812_2681389 or NZ_CP028918_1_485631_487130.
- NADP + (R)-3-Hydroxyoctanoyl-[acyl-carrier protein] ⇌ H+ + NADPH + 3-oxooctanoyl-acp in the cytosol. (3R)-3-Hydroxyoctanoyl-[acyl-carrier-protein]:NADP+ oxidoreductase (EC 1.1.1.100), encoded by NZ_CP028918_1_2271131_2270397 or NZ_CP028918_1_2679812_2681389 or NZ_CP028918_1_485631_487130.
- H+ + NADPH + (2E)-Hexenoyl-[acp] → NADP + Hexanoyl-ACP in the cytosol. Hexanoyl-[acyl-carrier protein]:oxoacyl- and enoyl-reducing and thioester-hydrolysing) (EC 1.3.1.39, 1.3.1.10), encoded by NZ_CP028918_1_1545898_1545125 or NZ_CP028918_1_2679812_2681389 or NZ_CP028918_1_485631_487130.
- R-3-hydroxypalmitoyl-acyl-carrierprotein- ⇌ H2O + (2E)-Hexadecenoyl-[acp] in the cytosol. (3R)-3-Hydroxypalmitoyl-[acyl-carrier-protein] hydro-lyase (EC 4.2.1.59, 4.2.1.58, 4.2.1.60, 4.2.1.61), encoded by NZ_CP028918_1_2645518_2646021 or NZ_CP028918_1_2679812_2681389 or NZ_CP028918_1_485631_487130.
- H+ + NADH + (2E)-Hexadecenoyl-[acp] → NAD + hexadecanoyl-acp in the cytosol. Hexadecanoyl-[acyl-carrier protein]:malonyl-CoA C-acyltransferase(decarboxylating, oxoacyl- and enoyl-reducing) (EC 1.3.1.9), encoded by NZ_CP028918_1_1545898_1545125 or NZ_CP028918_1_2648561_2649319 or NZ_CP028918_1_2679812_2681389 or NZ_CP028918_1_485631_487130.
- H+ + NADPH + (2E)-Hexadecenoyl-[acp] → NADP + hexadecanoyl-acp in the cytosol. Hexadecanoyl-[acyl-carrier protein:malonyl-CoA C-acyltransferase(decarboxylating, oxoacyl- and enoyl-reducing and thioester-hydrolysing) (EC 1.3.1.39, 1.3.1.10), encoded by NZ_CP028918_1_1545898_1545125 or NZ_CP028918_1_2679812_2681389 or NZ_CP028918_1_485631_487130.
- H+ + NADH + (2E)-Hexadecenoyl-[acp] → NAD + Palmitoyl-ACP in the cytosol. trans hexadecenoyl-[acp] reductase (EC 1.3.1.9), encoded by NZ_CP028918_1_1545898_1545125 or NZ_CP028918_1_2648561_2649319.
- H+ + NADPH + (2E)-Hexadecenoyl-[acp] ⇌ NADP + Palmitoyl-ACP in the cytosol. trans hexadecenoyl-[acp] reductase (NADPH, B-specific) (EC 1.3.1.39, 1.3.1.10), encoded by NZ_CP028918_1_1545898_1545125.
- (R)-3-Hydroxyoctanoyl-[acyl-carrier protein] → H2O + (2E)-Octenoyl-[acp] in the cytosol. (3R)-3-Hydroxybutanoyl-[acyl-carrier-protein] hydro-lyase (EC 4.2.1.59, 4.2.1.58, 4.2.1.60, 4.2.1.61), encoded by NZ_CP028918_1_2645518_2646021 or NZ_CP028918_1_2679812_2681389 or NZ_CP028918_1_485631_487130.
- H+ + NADH + (2E)-Octenoyl-[acp] → NAD + Octanoyl-ACP in the cytosol. Octanoyl-[acyl-carrier protein]:malonyl-CoA C-acyltransferase(decarboxylating, oxoacyl- and enoyl-reducing) (EC 1.3.1.9), encoded by NZ_CP028918_1_1545898_1545125 or NZ_CP028918_1_2648561_2649319 or NZ_CP028918_1_2679812_2681389 or NZ_CP028918_1_485631_487130.
- H+ + Octanoyl-ACP + Malonyl-acyl-carrierprotein- → CO2 + 3-oxodecanoyl-acp + ACP in the cytosol. Octanoyl-[acyl-carrier protein]:malonyl-[acyl-carrier-protein] C-acyltransferase (decarboxylating) (EC 2.3.1.179, 2.3.1.41), encoded by NZ_CP028918_1_1658668_1657700 or NZ_CP028918_1_1807571_1806372 or NZ_CP028918_1_2268821_2267562 or NZ_CP028918_1_2647274_2648494 or NZ_CP028918_1_2679812_2681389 or NZ_CP028918_1_485631_487130.
- H+ + NADPH + 3-oxodecanoyl-acp → NADP + (R)-3-Hydroxydecanoyl-[acyl-carrier protein] in the cytosol. (3R)-3-Hydroxydecanoyl-[acyl-carrier-protein]:NADP+ oxidoreductase (EC 1.1.1.100), encoded by NZ_CP028918_1_2271131_2270397 or NZ_CP028918_1_2679812_2681389 or NZ_CP028918_1_485631_487130.
- (R)-3-Hydroxydecanoyl-[acyl-carrier protein] ⇌ H2O + (2E)-Decenoyl-[acp] in the cytosol. (3R)-3-Hydroxybutanoyl-[acyl-carrier-protein] hydro-lyase (EC 4.2.1.59, 4.2.1.58, 4.2.1.60, 4.2.1.61), encoded by NZ_CP028918_1_2645518_2646021 or NZ_CP028918_1_2679812_2681389 or NZ_CP028918_1_485631_487130.
- H+ + NADH + (2E)-Decenoyl-[acp] → NAD + Decanoyl-ACP in the cytosol. Decanoyl-[acyl-carrier protein]:malonyl-CoA C-acyltransferase(decarboxylating, oxoacyl- and enoyl-reducing) (EC 1.3.1.9), encoded by NZ_CP028918_1_1545898_1545125 or NZ_CP028918_1_2648561_2649319 or NZ_CP028918_1_2679812_2681389 or NZ_CP028918_1_485631_487130.
- H+ + Decanoyl-ACP + Malonyl-acyl-carrierprotein- → CO2 + 3-oxododecanoyl-acp + ACP in the cytosol. Decanoyl-[acyl-carrier protein]:malonyl-[acyl-carrier-protein] C-acyltransferase (decarboxylating) (EC 2.3.1.179, 2.3.1.41), encoded by NZ_CP028918_1_1658668_1657700 or NZ_CP028918_1_1807571_1806372 or NZ_CP028918_1_2268821_2267562 or NZ_CP028918_1_2647274_2648494 or NZ_CP028918_1_2679812_2681389 or NZ_CP028918_1_485631_487130.
- NADP + D-3-Hydroxydodecanoyl-[acp] ⇌ H+ + NADPH + 3-oxododecanoyl-acp in the cytosol. (3R)-3-Hydroxydodecanoyl-[acyl-carrier-protein]:NADP+ oxidoreductase (EC 1.1.1.100), encoded by NZ_CP028918_1_2271131_2270397 or NZ_CP028918_1_2679812_2681389 or NZ_CP028918_1_485631_487130.
- H2O + Decanoyl-ACP → H+ + ACP + Decanoate in the cytosol. fatty-acyl-ACP hydrolase (EC 3.1.2.14), no gene assigned.
- H+ + NADPH + (2E)-Decenoyl-[acp] → NADP + Decanoyl-ACP in the cytosol. Decanoyl-[acyl-carrier protein]:malonyl-CoA C-acyltransferase(decarboxylating, oxoacyl- and enoyl-reducing and thioester-hydrolysing) (EC 1.3.1.39, 1.3.1.10), encoded by NZ_CP028918_1_1545898_1545125 or NZ_CP028918_1_2679812_2681389 or NZ_CP028918_1_485631_487130.
- H2O + Octanoyl-ACP → H+ + ACP + octanoate in the cytosol. fatty-acyl-ACP hydrolase (EC 3.1.2.14), no gene assigned.
- H+ + NADPH + (2E)-Octenoyl-[acp] → NADP + Octanoyl-ACP in the cytosol. Octanoyl-[acyl-carrier protein]:malonyl-CoA C-acyltransferase(decarboxylating, oxoacyl- and enoyl-reducing and thioester-hydrolysing) (EC 1.3.1.39, 1.3.1.10), encoded by NZ_CP028918_1_1545898_1545125 or NZ_CP028918_1_2679812_2681389 or NZ_CP028918_1_485631_487130.
- HMA ⇌ H2O + (2E)-Tetradecenoyl-[acp] in the cytosol. (3R)-3-Hydroxypalmitoyl-[acyl-carrier-protein] hydro-lyase (EC 4.2.1.59, 4.2.1.58, 4.2.1.60, 4.2.1.61), encoded by NZ_CP028918_1_2645518_2646021 or NZ_CP028918_1_2679812_2681389 or NZ_CP028918_1_485631_487130.
- H+ + NADH + (2E)-Tetradecenoyl-[acp] → NAD + Myristoyl-ACP in the cytosol. Tetradecanoyl-[acyl-carrier protein]:malonyl-CoA C-acyltransferase(decarboxylating, oxoacyl- and enoyl-reducing) (EC 1.3.1.9), encoded by NZ_CP028918_1_1545898_1545125 or NZ_CP028918_1_2648561_2649319 or NZ_CP028918_1_2679812_2681389 or NZ_CP028918_1_485631_487130.
- H+ + Myristoyl-ACP + Malonyl-acyl-carrierprotein- → CO2 + 3-oxohexadecanoyl-acp + ACP in the cytosol. Tetradecanoyl-[acyl-carrier protein]:malonyl-[acyl-carrier-protein] C-acyltransferase (decarboxylating) (EC 2.3.1.179, 2.3.1.41), encoded by NZ_CP028918_1_1658668_1657700 or NZ_CP028918_1_1807571_1806372 or NZ_CP028918_1_2268821_2267562 or NZ_CP028918_1_2647274_2648494 or NZ_CP028918_1_2679812_2681389 or NZ_CP028918_1_485631_487130.
- NADP + R-3-hydroxypalmitoyl-acyl-carrierprotein- ⇌ H+ + NADPH + 3-oxohexadecanoyl-acp in the cytosol. (3R)-3-Hydroxypalmitoyl-[acyl-carrier-protein]:NADP+ oxidoreductase (EC 1.1.1.100), encoded by NZ_CP028918_1_2271131_2270397 or NZ_CP028918_1_2679812_2681389 or NZ_CP028918_1_485631_487130.
- H2O + Myristoyl-ACP → H+ + ACP + Myristic acid in the cytosol. fatty-acyl-ACP hydrolase (EC 3.1.2.14), no gene assigned.
- H+ + NADPH + (2E)-Tetradecenoyl-[acp] → NADP + Myristoyl-ACP in the cytosol. Tetradecanoyl-[acyl-carrier protein]:malonyl-CoA C-acyltransferase(decarboxylating, oxoacyl- and enoyl-reducing and thioester-hydrolysing) (EC 1.3.1.39, 1.3.1.10), encoded by NZ_CP028918_1_1545898_1545125 or NZ_CP028918_1_2679812_2681389 or NZ_CP028918_1_485631_487130.
- NADP + (R)-3-Hydroxybutanoyl-[acyl-carrier protein] ⇌ H+ + NADPH + Acetoacetyl-ACP in the cytosol. (3R)-3-Hydroxybutanoyl-[acyl-carrier protein]:NADP+ oxidoreductase (EC 1.1.1.100), encoded by NZ_CP028918_1_2271131_2270397 or NZ_CP028918_1_2679812_2681389 or NZ_CP028918_1_485631_487130.
- H+ + Malonyl-acyl-carrierprotein- + Acetyl-ACP → CO2 + Acetoacetyl-ACP + ACP in the cytosol. Acyl-[acyl-carrier-protein]:malonyl-[acyl-carrier-protein] C-acyltransferase (decarboxylating) (EC 2.3.1.179, 2.3.1.41), encoded by NZ_CP028918_1_1658668_1657700 or NZ_CP028918_1_1807571_1806372 or NZ_CP028918_1_2268821_2267562 or NZ_CP028918_1_2647274_2648494 or NZ_CP028918_1_2679812_2681389 or NZ_CP028918_1_485631_487130.
- H+ + NADPH + (2E)-Dodecenoyl-[acp] → NADP + Dodecanoyl-ACP in the cytosol. Dodecanoyl-[acyl-carrier protein]: malonyl-CoA C-acyltransferase(decarboxylating, oxoacyl- and enoyl-reducing and thioester-hydrolysing) (EC 1.3.1.39, 1.3.1.10), encoded by NZ_CP028918_1_1545898_1545125 or NZ_CP028918_1_2679812_2681389 or NZ_CP028918_1_485631_487130.
- H+ + NADH + trans-2,3-Dehydroacyl-[acyl-carrier protein] → NAD + Acyl-[acyl-carrier protein] in the cytosol. acyl-[acyl-carrier-protein]:NAD+ oxidoreductase (EC 1.3.1.9), encoded by NZ_CP028918_1_1545898_1545125 or NZ_CP028918_1_2648561_2649319.
- H+ + NADPH + trans-2,3-Dehydroacyl-[acyl-carrier protein] → NADP + Acyl-[acyl-carrier protein] in the cytosol. Acyl-[acyl-carrier protein]:NADP+ oxidoreductase (A-specific) (EC 1.3.1.39, 1.3.1.10), encoded by NZ_CP028918_1_1545898_1545125.
- R-3-hydroxypalmitoyl-acyl-carrierprotein- ⇌ H2O + 2-Hexadecenoyl-[acyl-carrier protein] in the cytosol. (3R)-3-Hydroxypalmitoyl-[acyl-carrier protein] hydro-lyase (EC 4.2.1.59, 4.2.1.58, 4.2.1.60, 4.2.1.61), encoded by NZ_CP028918_1_2645518_2646021.
- H+ + NADH + (2E)-Octadecenoyl-[acp] → NAD + Stearoyl-[acyl-carrier protein] in the cytosol. rxn07579 (EC 1.3.1.9), encoded by NZ_CP028918_1_1545898_1545125 or NZ_CP028918_1_2648561_2649319.
- H2O + Stearoyl-[acyl-carrier protein] → H+ + ACP + ocdca in the cytosol. RXN-9548 (EC 3.1.2.14), no gene assigned.
- H+ + NADPH + 3-oxo-cis-dodec-5-enoyl-[acyl-carrier protein] ⇌ NADP + (R)-3-hydroxy-cis-dodec-5-enoyl-[acyl-carrier protein] in the cytosol. 3-oxoacyl-[acyl-carrier-protein] reductase (n-C12:1) (EC 1.1.1.100), encoded by NZ_CP028918_1_2271131_2270397.
- (R)-3-hydroxy-cis-dodec-5-enoyl-[acyl-carrier protein] → H2O + trans-3-cis-5-dodecenoyl-[acyl-carrier protein] in the cytosol. 3-hydroxyacyl-[acyl-carrier-protein] dehydratase (n-C12:1) (EC 4.2.1.59, 4.2.1.58, 4.2.1.60, 4.2.1.61), encoded by NZ_CP028918_1_2645518_2646021.
- H+ + NADH + trans-3-cis-5-dodecenoyl-[acyl-carrier protein] ⇌ NAD + cis-dodec-5-enoyl-[acyl-carrier protein] in the cytosol. enoyl-[acyl-carrier-protein] reductase (NADH) (n-C12:1) (EC 1.3.1.9), encoded by NZ_CP028918_1_1545898_1545125 or NZ_CP028918_1_2648561_2649319.
- H+ + NADPH + trans-3-cis-5-dodecenoyl-[acyl-carrier protein] ⇌ NADP + cis-dodec-5-enoyl-[acyl-carrier protein] in the cytosol. enoyl-[acyl-carrier-protein] reductase (NADPH) (n-C12:1) (EC 1.3.1.39, 1.3.1.10), encoded by NZ_CP028918_1_1545898_1545125.
- H+ + NADPH + 3-oxo-cis-myristol-7-eoyl-[acyl-carrier protein] ⇌ NADP + (R)-3-hydroxy-cis-myristol-7-eoyl-[acyl-carrier protein] in the cytosol. 3-oxoacyl-[acyl-carrier-protein] reductase (n-C14:1) (EC 1.1.1.100), encoded by NZ_CP028918_1_2271131_2270397.
- (R)-3-hydroxy-cis-myristol-7-eoyl-[acyl-carrier protein] → H2O + trans-3-cis-7-myristoleoyl-[acyl-carrier protein] in the cytosol. 3-hydroxyacyl-[acyl-carrier-protein] dehydratase (n-C14:1) (EC 4.2.1.59, 4.2.1.58, 4.2.1.60, 4.2.1.61), encoded by NZ_CP028918_1_2645518_2646021.
- H+ + NADH + trans-3-cis-7-myristoleoyl-[acyl-carrier protein] ⇌ NAD + Tetradecenoyl-ACP in the cytosol. enoyl-[acyl-carrier-protein] reductase (NADH) (n-C14:1) (EC 1.3.1.9), encoded by NZ_CP028918_1_1545898_1545125 or NZ_CP028918_1_2648561_2649319.
- H+ + NADPH + trans-3-cis-7-myristoleoyl-[acyl-carrier protein] ⇌ NADP + Tetradecenoyl-ACP in the cytosol. enoyl-[acyl-carrier-protein] reductase (NADPH) (n-C14:1) (EC 1.3.1.39, 1.3.1.10), encoded by NZ_CP028918_1_1545898_1545125.
- H+ + NADPH + 3-oxo-cis-palm-9-eoyl-[acyl-carrier protein] ⇌ NADP + (R)-3-hydroxy-cis-palm-9-eoyl-[acyl-carrier protein] in the cytosol. 3-oxoacyl-[acyl-carrier-protein] reductase (n-C16:1) (EC 1.1.1.100), encoded by NZ_CP028918_1_2271131_2270397.
- (R)-3-hydroxy-cis-palm-9-eoyl-[acyl-carrier protein] → H2O + trans-3-cis-9-palmitoleoyl-[acyl-carrier protein] in the cytosol. 3-hydroxyacyl-[acyl-carrier-protein] dehydratase (n-C16:1) (EC 4.2.1.59, 4.2.1.58, 4.2.1.60, 4.2.1.61), encoded by NZ_CP028918_1_2645518_2646021.
- H+ + NADH + trans-3-cis-9-palmitoleoyl-[acyl-carrier protein] ⇌ NAD + Hexadecenoyl-ACP in the cytosol. enoyl-[acyl-carrier-protein] reductase (NADH) (n-C16:1) (EC 1.3.1.9), encoded by NZ_CP028918_1_1545898_1545125 or NZ_CP028918_1_2648561_2649319.
- H+ + NADPH + trans-3-cis-9-palmitoleoyl-[acyl-carrier protein] ⇌ NADP + Hexadecenoyl-ACP in the cytosol. enoyl-[acyl-carrier-protein] reductase (NADPH) (n-C16:1) (EC 1.3.1.39, 1.3.1.10), encoded by NZ_CP028918_1_1545898_1545125.
- H+ + NADPH + 3-Oxooctadecanoyl-[acyl-carrier protein] ⇌ NADP + R-3-Hydroxyoctadecanoyl-acyl-carrierprotein- in the cytosol. 3-oxoacyl-[acyl-carrier-protein] reductase (n-C18:0) (EC 1.1.1.100), encoded by NZ_CP028918_1_2271131_2270397.
- R-3-Hydroxyoctadecanoyl-acyl-carrierprotein- → H2O + trans-octadec-2-enoyl-[acyl-carrier protein] in the cytosol. 3-hydroxyacyl-[acyl-carrier-protein] dehydratase (n-C18:0) (EC 4.2.1.59, 4.2.1.58, 4.2.1.60, 4.2.1.61), encoded by NZ_CP028918_1_2645518_2646021.
- H+ + NADPH + 3-oxo-cis-vacc-11-enoyl-[acyl-carrier protein] ⇌ NADP + (R)-3-hydroxy-cis-vacc-11-enoyl-[acyl-carrier protein] in the cytosol. 3-oxoacyl-[acyl-carrier-protein] reductase (n-C18:1) (EC 1.1.1.100), encoded by NZ_CP028918_1_2271131_2270397.
- (R)-3-hydroxy-cis-vacc-11-enoyl-[acyl-carrier protein] → H2O + trans-3-cis-11-vacceoyl-[acyl-carrier protein] in the cytosol. 3-hydroxyacyl-[acyl-carrier-protein] dehydratase (n-C18:1) (EC 4.2.1.59, 4.2.1.58, 4.2.1.60, 4.2.1.61), encoded by NZ_CP028918_1_2645518_2646021.
- H+ + NADH + trans-3-cis-11-vacceoyl-[acyl-carrier protein] ⇌ NAD + Octadecenoyl-ACP in the cytosol. enoyl-[acyl-carrier-protein] reductase (NADH) (n-C18:1) (EC 1.3.1.9), encoded by NZ_CP028918_1_1545898_1545125 or NZ_CP028918_1_2648561_2649319.
- H+ + NADPH + trans-3-cis-11-vacceoyl-[acyl-carrier protein] ⇌ NADP + Octadecenoyl-ACP in the cytosol. enoyl-[acyl-carrier-protein] reductase (NADPH) (n-C18:1) (EC 1.3.1.39, 1.3.1.10), encoded by NZ_CP028918_1_1545898_1545125.
- H2O + Octadecanoyl-ACP → H+ + ACP + ocdca in the cytosol. fatty-acyl-ACP hydrolase (EC 3.1.2.14), no gene assigned.

Subsystem: anteiso-branched-chain fatty acid biosynthesis